Ribosome - Populus nigra (Lombardy poplar) (part 2 of 6)
KEGG pathway pnz03010
Organism: Populus nigra (Lombardy poplar) (Eukaryotes > Plants > Eudicots > Willow family)
Projected from a reference pathway through KEGG orthologs, so not all of it need apply to this organism.

Genes:
- 133685465: 18S ribosomal RNA [K01979]
- 133685466: 18S ribosomal RNA [K01979]
- 133685467: 18S ribosomal RNA [K01979]
- 133685468: 18S ribosomal RNA [K01979]
- 133685469: 18S ribosomal RNA [K01979]
- 133685470: 18S ribosomal RNA [K01979]
- 133685472: 18S ribosomal RNA [K01979]
- 133685473: 18S ribosomal RNA [K01979]
- 133685474: 18S ribosomal RNA [K01979]
- 133685475: 18S ribosomal RNA [K01979]
- 133685477: 18S ribosomal RNA [K01979]
- 133685478: 18S ribosomal RNA [K01979]
- 133685479: 18S ribosomal RNA [K01979]
- 133685480: 18S ribosomal RNA [K01979]
- 133685481: 18S ribosomal RNA [K01979]
- 133685482: 18S ribosomal RNA [K01979]
- 133685484: 18S ribosomal RNA [K01979]
- 133685485: 18S ribosomal RNA [K01979]
- 133685486: 18S ribosomal RNA [K01979]
- 133685488: 18S ribosomal RNA [K01979]
- 133685489: 18S ribosomal RNA [K01979]
- 133685490: 18S ribosomal RNA [K01979]
- 133685491: 18S ribosomal RNA [K01979]
- 133685492: 18S ribosomal RNA [K01979]
- 133685493: 18S ribosomal RNA [K01979]
- 133685494: 18S ribosomal RNA [K01979]
- 133685496: 18S ribosomal RNA [K01979]
- 133685497: 18S ribosomal RNA [K01979]
- 133685498: 18S ribosomal RNA [K01979]
- 133685499: 18S ribosomal RNA [K01979]
- 133685500: 18S ribosomal RNA [K01979]
- 133685502: 18S ribosomal RNA [K01979]
- 133685503: 18S ribosomal RNA [K01979]
- 133685504: 18S ribosomal RNA [K01979]
- 133685505: 18S ribosomal RNA [K01979]
- 133685506: 18S ribosomal RNA [K01979]
- 133685508: 18S ribosomal RNA [K01979]
- 133685509: 18S ribosomal RNA [K01979]
- 133685510: 18S ribosomal RNA [K01979]
- 133685511: 18S ribosomal RNA [K01979]
- 133685512: 18S ribosomal RNA [K01979]
- 133685513: 18S ribosomal RNA [K01979]
- 133685514: 18S ribosomal RNA [K01979]
- 133685515: 18S ribosomal RNA [K01979]
- 133685516: 18S ribosomal RNA [K01979]
- 133685517: 18S ribosomal RNA [K01979]
- 133685520: 18S ribosomal RNA [K01979]
- 133685521: 18S ribosomal RNA [K01979]
- 133685522: 18S ribosomal RNA [K01979]
- 133685523: 18S ribosomal RNA [K01979]
- 133685524: 18S ribosomal RNA [K01979]
- 133685525: 18S ribosomal RNA [K01979]
- 133685526: 18S ribosomal RNA [K01979]
- 133685527: 18S ribosomal RNA [K01979]
- 133685528: 18S ribosomal RNA [K01979]
- 133685529: 18S ribosomal RNA [K01979]
- 133685531: 18S ribosomal RNA [K01979]
- 133685532: 18S ribosomal RNA [K01979]
- 133685533: 18S ribosomal RNA [K01979]
- 133685535: 18S ribosomal RNA [K01979]
- 133685536: 18S ribosomal RNA [K01979]
- 133685537: 18S ribosomal RNA [K01979]
- 133685538: 18S ribosomal RNA [K01979]
- 133685539: 18S ribosomal RNA [K01979]
- 133685540: 18S ribosomal RNA [K01979]
- 133685541: 18S ribosomal RNA [K01979]
- 133685543: 18S ribosomal RNA [K01979]
- 133685544: 18S ribosomal RNA [K01979]
- 133685545: 18S ribosomal RNA [K01979]
- 133685546: 18S ribosomal RNA [K01979]
- 133685547: 18S ribosomal RNA [K01979]
- 133685548: 18S ribosomal RNA [K01979]
- 133685549: 18S ribosomal RNA [K01979]
- 133685551: 18S ribosomal RNA [K01979]
- 133685552: 18S ribosomal RNA [K01979]
- 133685553: 18S ribosomal RNA [K01979]
- 133685555: 18S ribosomal RNA [K01979]
- 133685556: 18S ribosomal RNA [K01979]
- 133685557: 18S ribosomal RNA [K01979]
- 133685558: 18S ribosomal RNA [K01979]
- 133685559: 18S ribosomal RNA [K01979]
- 133685561: 18S ribosomal RNA [K01979]
- 133685562: 18S ribosomal RNA [K01979]
- 133685563: 18S ribosomal RNA [K01979]
- 133685564: 18S ribosomal RNA [K01979]
- 133685565: 18S ribosomal RNA [K01979]
- 133685567: 18S ribosomal RNA [K01979]
- 133685568: 18S ribosomal RNA [K01979]
- 133685569: 18S ribosomal RNA [K01979]
- 133685570: 18S ribosomal RNA [K01979]
- 133685571: 18S ribosomal RNA [K01979]
- 133685572: 18S ribosomal RNA [K01979]
- 133685573: 18S ribosomal RNA [K01979]
- 133685574: 18S ribosomal RNA [K01979]
- 133685575: 18S ribosomal RNA [K01979]
- 133685576: 18S ribosomal RNA [K01979]
- 133685578: 18S ribosomal RNA [K01979]
- 133685579: 18S ribosomal RNA [K01979]
- 133685580: 18S ribosomal RNA [K01979]
- 133685581: 18S ribosomal RNA [K01979]
- 133685582: 18S ribosomal RNA [K01979]
- 133685583: 18S ribosomal RNA [K01979]
- 133685584: 18S ribosomal RNA [K01979]
- 133685585: 18S ribosomal RNA [K01979]
- 133685586: 18S ribosomal RNA [K01979]
- 133685587: 18S ribosomal RNA [K01979]
- 133685589: 18S ribosomal RNA [K01979]
- 133685590: 18S ribosomal RNA [K01979]
- 133685591: 18S ribosomal RNA [K01979]
- 133685592: 18S ribosomal RNA [K01979]
- 133685593: 18S ribosomal RNA [K01979]
- 133685594: 18S ribosomal RNA [K01979]
- 133685595: 18S ribosomal RNA [K01979]
- 133685596: 18S ribosomal RNA [K01979]
- 133685597: 18S ribosomal RNA [K01979]
- 133685598: 18S ribosomal RNA [K01979]
- 133685600: 18S ribosomal RNA [K01979]
- 133685601: 18S ribosomal RNA [K01979]
- 133685602: 18S ribosomal RNA [K01979]
- 133685603: 18S ribosomal RNA [K01979]
- 133685604: 18S ribosomal RNA [K01979]
- 133685605: 18S ribosomal RNA [K01979]
- 133685606: 18S ribosomal RNA [K01979]
- 133685607: 18S ribosomal RNA [K01979]
- 133685608: 18S ribosomal RNA [K01979]
- 133685609: 18S ribosomal RNA [K01979]
- 133685611: 18S ribosomal RNA [K01979]
- 133685612: 18S ribosomal RNA [K01979]
- 133685613: 18S ribosomal RNA [K01979]
- 133685614: 18S ribosomal RNA [K01979]
- 133685615: 18S ribosomal RNA [K01979]
- 133685617: 18S ribosomal RNA [K01979]
- 133685618: 18S ribosomal RNA [K01979]
- 133685619: 18S ribosomal RNA [K01979]
- 133685620: 18S ribosomal RNA [K01979]
- 133685621: 18S ribosomal RNA [K01979]
- 133685623: 18S ribosomal RNA [K01979]
- 133685624: 18S ribosomal RNA [K01979]
- 133685625: 18S ribosomal RNA [K01979]
- 133685626: 18S ribosomal RNA [K01979]
- 133685627: 18S ribosomal RNA [K01979]
- 133685628: 18S ribosomal RNA [K01979]
- 133685629: 18S ribosomal RNA [K01979]
- 133685630: 18S ribosomal RNA [K01979]
- 133685631: 18S ribosomal RNA [K01979]
- 133685632: 18S ribosomal RNA [K01979]
- 133685634: 18S ribosomal RNA [K01979]
- 133685635: 18S ribosomal RNA [K01979]
- 133685636: 18S ribosomal RNA [K01979]
- 133685637: 18S ribosomal RNA [K01979]
- 133685638: 18S ribosomal RNA [K01979]
- 133685639: 18S ribosomal RNA [K01979]
- 133685640: 18S ribosomal RNA [K01979]
- 133685642: 18S ribosomal RNA [K01979]
- 133685643: 18S ribosomal RNA [K01979]
- 133685644: 18S ribosomal RNA [K01979]
- 133685646: 18S ribosomal RNA [K01979]
- 133685647: 18S ribosomal RNA [K01979]
- 133685648: 18S ribosomal RNA [K01979]
- 133685649: 18S ribosomal RNA [K01979]
- 133685650: 18S ribosomal RNA [K01979]
- 133685651: 18S ribosomal RNA [K01979]
- 133685652: 18S ribosomal RNA [K01979]
- 133685653: 18S ribosomal RNA [K01979]
- 133685654: 18S ribosomal RNA [K01979]
- 133685655: 18S ribosomal RNA [K01979]
- 133685658: 18S ribosomal RNA [K01979]
- 133685659: 18S ribosomal RNA [K01979]
- 133685660: 18S ribosomal RNA [K01979]
- 133685661: 18S ribosomal RNA [K01979]
- 133685662: 18S ribosomal RNA [K01979]
- 133685663: 18S ribosomal RNA [K01979]
- 133685664: 18S ribosomal RNA [K01979]
- 133685665: 18S ribosomal RNA [K01979]
- 133685666: 18S ribosomal RNA [K01979]
- 133685667: 18S ribosomal RNA [K01979]
- 133685669: 18S ribosomal RNA [K01979]
- 133685670: 18S ribosomal RNA [K01979]
- 133685671: 18S ribosomal RNA [K01979]
- 133685672: 18S ribosomal RNA [K01979]
- 133685674: 18S ribosomal RNA [K01979]
- 133685675: 18S ribosomal RNA [K01979]
- 133685676: 18S ribosomal RNA [K01979]
- 133685677: 18S ribosomal RNA [K01979]
- 133685678: 18S ribosomal RNA [K01979]
- 133685679: 18S ribosomal RNA [K01979]
- 133685681: 18S ribosomal RNA [K01979]
- 133685682: 18S ribosomal RNA [K01979]
- 133685683: 18S ribosomal RNA [K01979]
- 133685684: 18S ribosomal RNA [K01979]
- 133685685: 18S ribosomal RNA [K01979]
- 133685686: 18S ribosomal RNA [K01979]
- 133685687: 18S ribosomal RNA [K01979]
- 133685688: 18S ribosomal RNA [K01979]
- 133685690: 18S ribosomal RNA [K01979]
- 133685691: 18S ribosomal RNA [K01979]
- 133685693: 18S ribosomal RNA [K01979]
- 133685694: 18S ribosomal RNA [K01979]
- 133685695: 18S ribosomal RNA [K01979]
- 133685696: 18S ribosomal RNA [K01979]
- 133685697: 18S ribosomal RNA [K01979]
- 133685698: 18S ribosomal RNA [K01979]
- 133685699: 18S ribosomal RNA [K01979]
- 133685700: 18S ribosomal RNA [K01979]
- 133685701: 18S ribosomal RNA [K01979]
- 133685702: 18S ribosomal RNA [K01979]
- 133685704: 18S ribosomal RNA [K01979]
- 133685706: 18S ribosomal RNA [K01979]
- 133685707: 18S ribosomal RNA [K01979]
- 133685708: 18S ribosomal RNA [K01979]
- 133685709: 18S ribosomal RNA [K01979]
- 133685710: 18S ribosomal RNA [K01979]
- 133685711: 18S ribosomal RNA [K01979]
- 133685712: 18S ribosomal RNA [K01979]
- 133685713: 18S ribosomal RNA [K01979]
- 133685714: 18S ribosomal RNA [K01979]
- 133685718: 18S ribosomal RNA [K01979]
- 133685719: 18S ribosomal RNA [K01979]
- 133685720: 18S ribosomal RNA [K01979]
- 133685721: 18S ribosomal RNA [K01979]
- 133685722: 18S ribosomal RNA [K01979]
- 133685723: 18S ribosomal RNA [K01979]
- 133685724: 18S ribosomal RNA [K01979]
- 133685725: 18S ribosomal RNA [K01979]
- 133685726: 18S ribosomal RNA [K01979]
- 133685727: 18S ribosomal RNA [K01979]
- 133685729: 18S ribosomal RNA [K01979]
- 133685730: 18S ribosomal RNA [K01979]
- 133685731: 18S ribosomal RNA [K01979]
- 133685732: 18S ribosomal RNA [K01979]
- 133685734: 18S ribosomal RNA [K01979]
- 133685736: 18S ribosomal RNA [K01979]
- 133685737: 18S ribosomal RNA [K01979]
- 133685738: 18S ribosomal RNA [K01979]
- 133685739: 18S ribosomal RNA [K01979]
- 133685740: 18S ribosomal RNA [K01979]
- 133685742: 18S ribosomal RNA [K01979]
- 133685743: 18S ribosomal RNA [K01979]
- 133685744: 18S ribosomal RNA [K01979]
- 133685745: 18S ribosomal RNA [K01979]
- 133685746: 18S ribosomal RNA [K01979]
- 133685747: 18S ribosomal RNA [K01979]
- 133685748: 18S ribosomal RNA [K01979]
- 133685750: 18S ribosomal RNA [K01979]
- 133685751: 18S ribosomal RNA [K01979]
- 133685752: 18S ribosomal RNA [K01979]
- 133685754: 18S ribosomal RNA [K01979]
- 133685755: 18S ribosomal RNA [K01979]
- 133685756: 18S ribosomal RNA [K01979]
- 133685757: 18S ribosomal RNA [K01979]
- 133685758: 18S ribosomal RNA [K01979]
- 133685759: 18S ribosomal RNA [K01979]
- 133685760: 18S ribosomal RNA [K01979]
- 133685761: 18S ribosomal RNA [K01979]
- 133685762: 18S ribosomal RNA [K01979]
- 133685763: 18S ribosomal RNA [K01979]
- 133685766: 18S ribosomal RNA [K01979]
- 133685767: 18S ribosomal RNA [K01979]
- 133685768: 18S ribosomal RNA [K01979]
- 133685769: 18S ribosomal RNA [K01979]
- 133685770: 18S ribosomal RNA [K01979]
- 133685771: 18S ribosomal RNA [K01979]
- 133685772: 18S ribosomal RNA [K01979]
- 133685773: 18S ribosomal RNA [K01979]
- 133685774: 18S ribosomal RNA [K01979]
- 133685775: 18S ribosomal RNA [K01979]
- 133685777: 18S ribosomal RNA [K01979]
- 133685778: 18S ribosomal RNA [K01979]
- 133685779: 18S ribosomal RNA [K01979]
- 133685780: 18S ribosomal RNA [K01979]
- 133685782: 18S ribosomal RNA [K01979]
- 133685783: 18S ribosomal RNA [K01979]
- 133685784: 18S ribosomal RNA [K01979]
- 133685785: 18S ribosomal RNA [K01979]
- 133685786: 18S ribosomal RNA [K01979]
- 133685787: 18S ribosomal RNA [K01979]
- 133685789: 18S ribosomal RNA [K01979]
- 133685790: 18S ribosomal RNA [K01979]
- 133685791: 18S ribosomal RNA [K01979]
- 133685792: 18S ribosomal RNA [K01979]
- 133685793: 18S ribosomal RNA [K01979]
- 133685794: 18S ribosomal RNA [K01979]
- 133685795: 18S ribosomal RNA [K01979]
- 133685796: 18S ribosomal RNA [K01979]
- 133685798: 18S ribosomal RNA [K01979]
- 133685799: 18S ribosomal RNA [K01979]
- 133685801: 18S ribosomal RNA [K01979]
- 133685802: 18S ribosomal RNA [K01979]
- 133685803: 18S ribosomal RNA [K01979]
- 133685804: 18S ribosomal RNA [K01979]
- 133685805: 18S ribosomal RNA [K01979]
- 133685806: 18S ribosomal RNA [K01979]
- 133685807: 18S ribosomal RNA [K01979]
- 133685808: 18S ribosomal RNA [K01979]
- 133685809: 18S ribosomal RNA [K01979]
- 133685810: 18S ribosomal RNA [K01979]
- 133685812: 18S ribosomal RNA [K01979]
- 133685814: 18S ribosomal RNA [K01979]
- 133685815: 18S ribosomal RNA [K01979]
- 133685816: 18S ribosomal RNA [K01979]
- 133685817: 18S ribosomal RNA [K01979]
- 133685818: 18S ribosomal RNA [K01979]
- 133685819: 18S ribosomal RNA [K01979]
- 133685820: 18S ribosomal RNA [K01979]
- 133685821: 18S ribosomal RNA [K01979]
- 133685822: 18S ribosomal RNA [K01979]
- 133685825: 18S ribosomal RNA [K01979]
- 133685826: 18S ribosomal RNA [K01979]
- 133685827: 18S ribosomal RNA [K01979]
- 133685828: 18S ribosomal RNA [K01979]
- 133685829: 18S ribosomal RNA [K01979]
- 133685830: 18S ribosomal RNA [K01979]
- 133685831: 18S ribosomal RNA [K01979]
- 133685832: 18S ribosomal RNA [K01979]
- 133685833: 18S ribosomal RNA [K01979]
- 133685834: 18S ribosomal RNA [K01979]
- 133685836: 18S ribosomal RNA [K01979]
- 133685837: 18S ribosomal RNA [K01979]
- 133685838: 18S ribosomal RNA [K01979]
- 133685839: 18S ribosomal RNA [K01979]
- 133685841: 18S ribosomal RNA [K01979]
- 133685842: 18S ribosomal RNA [K01979]
- 133685843: 18S ribosomal RNA [K01979]
- 133685844: 18S ribosomal RNA [K01979]
- 133685845: 18S ribosomal RNA [K01979]
- 133685846: 18S ribosomal RNA [K01979]
- 133685848: 18S ribosomal RNA [K01979]
- 133685849: 18S ribosomal RNA [K01979]
- 133685850: 18S ribosomal RNA [K01979]
- 133685851: 18S ribosomal RNA [K01979]
- 133685852: 18S ribosomal RNA [K01979]
- 133685854: 18S ribosomal RNA [K01979]
- 133685855: 18S ribosomal RNA [K01979]
- 133685857: 18S ribosomal RNA [K01979]
- 133685858: 18S ribosomal RNA [K01979]
- 133685859: 18S ribosomal RNA [K01979]
- 133685861: 18S ribosomal RNA [K01979]
- 133685862: 18S ribosomal RNA [K01979]
- 133685863: 18S ribosomal RNA [K01979]
- 133685864: 18S ribosomal RNA [K01979]
- 133685865: 18S ribosomal RNA [K01979]
- 133685866: 18S ribosomal RNA [K01979]
- 133685867: 18S ribosomal RNA [K01979]
- 133685868: 18S ribosomal RNA [K01979]
- 133685869: 18S ribosomal RNA [K01979]
- 133685870: 18S ribosomal RNA [K01979]
- 133685872: 18S ribosomal RNA [K01979]
- 133685873: 18S ribosomal RNA [K01979]
- 133685874: 18S ribosomal RNA [K01979]
- 133685875: 18S ribosomal RNA [K01979]
- 133685876: 18S ribosomal RNA [K01979]
- 133685878: 18S ribosomal RNA [K01979]
- 133685879: 18S ribosomal RNA [K01979]
- 133685880: 18S ribosomal RNA [K01979]
- 133685881: 18S ribosomal RNA [K01979]
- 133685882: 18S ribosomal RNA [K01979]
- 133685884: 18S ribosomal RNA [K01979]
- 133685885: 18S ribosomal RNA [K01979]
- 133685886: 18S ribosomal RNA [K01979]
- 133685887: 18S ribosomal RNA [K01979]
- 133685888: 18S ribosomal RNA [K01979]
- 133685889: 18S ribosomal RNA [K01979]
- 133685890: 18S ribosomal RNA [K01979]
- 133685891: 18S ribosomal RNA [K01979]
- 133685892: 18S ribosomal RNA [K01979]
- 133685894: 18S ribosomal RNA [K01979]
- 133685896: 18S ribosomal RNA [K01979]
- 133685897: 18S ribosomal RNA [K01979]
- 133685898: 18S ribosomal RNA [K01979]
- 133685899: 18S ribosomal RNA [K01979]
- 133685900: 18S ribosomal RNA [K01979]
- 133685901: 18S ribosomal RNA [K01979]
- 133685902: 18S ribosomal RNA [K01979]
- 133685903: 18S ribosomal RNA [K01979]
- 133685904: 18S ribosomal RNA [K01979]
- 133685905: 18S ribosomal RNA [K01979]
- 133685907: 18S ribosomal RNA [K01979]
- 133685908: 18S ribosomal RNA [K01979]
- 133685910: 18S ribosomal RNA [K01979]
- 133685911: 18S ribosomal RNA [K01979]
- 133685912: 18S ribosomal RNA [K01979]
- 133685913: 18S ribosomal RNA [K01979]
- 133685914: 18S ribosomal RNA [K01979]
- 133685915: 18S ribosomal RNA [K01979]
- 133685916: 18S ribosomal RNA [K01979]
- 133685917: 18S ribosomal RNA [K01979]
- 133685919: 18S ribosomal RNA [K01979]
- 133685920: 18S ribosomal RNA [K01979]
- 133685921: 18S ribosomal RNA [K01979]
- 133685923: 18S ribosomal RNA [K01979]
- 133685929: 18S ribosomal RNA [K01979]
- 133685931: 18S ribosomal RNA [K01979]
- 133685935: 18S ribosomal RNA [K01979]
- 133685936: 18S ribosomal RNA [K01979]
- 133685938: 18S ribosomal RNA [K01979]
- 133685947: 18S ribosomal RNA [K01979]
- 133685951: 18S ribosomal RNA [K01979]
- 133685962: 18S ribosomal RNA [K01979]
- 133671724: 5S ribosomal RNA [K01981]
- 133671725: 5S ribosomal RNA [K01981]
- 133671726: 5S ribosomal RNA [K01981]
- 133671727: 5S ribosomal RNA [K01981]
- 133671728: 5S ribosomal RNA [K01981]
- 133671729: 5S ribosomal RNA [K01981]
- 133671730: 5S ribosomal RNA [K01981]
- 133671731: 5S ribosomal RNA [K01981]
- 133671732: 5S ribosomal RNA [K01981]
- 133671733: 5S ribosomal RNA [K01981]
- 133671734: 5S ribosomal RNA [K01981]
- 133671735: 5S ribosomal RNA [K01981]
- 133671736: 5S ribosomal RNA [K01981]
- 133671737: 5S ribosomal RNA [K01981]
- 133671739: 5S ribosomal RNA [K01981]
- 133671740: 5S ribosomal RNA [K01981]
- 133671741: 5S ribosomal RNA [K01981]
- 133671742: 5S ribosomal RNA [K01981]
- 133671743: 5S ribosomal RNA [K01981]
- 133671744: 5S ribosomal RNA [K01981]
- 133671745: 5S ribosomal RNA [K01981]
- 133671746: 5S ribosomal RNA [K01981]
- 133671747: 5S ribosomal RNA [K01981]
- 133671748: 5S ribosomal RNA [K01981]
- 133671749: 5S ribosomal RNA [K01981]
- 133671750: 5S ribosomal RNA [K01981]
- 133671751: 5S ribosomal RNA [K01981]
- 133671752: 5S ribosomal RNA [K01981]
- 133671753: 5S ribosomal RNA [K01981]
- 133671754: 5S ribosomal RNA [K01981]
- 133671755: 5S ribosomal RNA [K01981]
- 133671756: 5S ribosomal RNA [K01981]
- 133671757: 5S ribosomal RNA [K01981]
- 133671758: 5S ribosomal RNA [K01981]
- 133671759: 5S ribosomal RNA [K01981]
- 133671760: 5S ribosomal RNA [K01981]
- 133671761: 5S ribosomal RNA [K01981]
- 133671762: 5S ribosomal RNA [K01981]
- 133671763: 5S ribosomal RNA [K01981]
- 133671765: 5S ribosomal RNA [K01981]
- 133671766: 5S ribosomal RNA [K01981]
- 133671767: 5S ribosomal RNA [K01981]
- 133671768: 5S ribosomal RNA [K01981]
- 133671769: 5S ribosomal RNA [K01981]
- 133671770: 5S ribosomal RNA [K01981]
- 133671771: 5S ribosomal RNA [K01981]
- 133671772: 5S ribosomal RNA [K01981]
- 133671773: 5S ribosomal RNA [K01981]
- 133671774: 5S ribosomal RNA [K01981]
- 133671776: 5S ribosomal RNA [K01981]
- 133671777: 5S ribosomal RNA [K01981]
- 133671778: 5S ribosomal RNA [K01981]
- 133671779: 5S ribosomal RNA [K01981]
- 133671780: 5S ribosomal RNA [K01981]
- 133671782: 5S ribosomal RNA [K01981]
- 133671783: 5S ribosomal RNA [K01981]
- 133671784: 5S ribosomal RNA [K01981]
- 133671785: 5S ribosomal RNA [K01981]
- 133671786: 5S ribosomal RNA [K01981]
- 133671787: 5S ribosomal RNA [K01981]
- 133671788: 5S ribosomal RNA [K01981]
- 133671789: 5S ribosomal RNA [K01981]
- 133671790: 5S ribosomal RNA [K01981]
- 133671791: 5S ribosomal RNA [K01981]
- 133671792: 5S ribosomal RNA [K01981]
- 133671793: 5S ribosomal RNA [K01981]
- 133671794: 5S ribosomal RNA [K01981]
- 133671795: 5S ribosomal RNA [K01981]
- 133671796: 5S ribosomal RNA [K01981]
- 133671797: 5S ribosomal RNA [K01981]
- 133671798: 5S ribosomal RNA [K01981]
- 133671799: 5S ribosomal RNA [K01981]
- 133671800: 5S ribosomal RNA [K01981]
- 133671801: 5S ribosomal RNA [K01981]
- 133671802: 5S ribosomal RNA [K01981]
- 133671803: 5S ribosomal RNA [K01981]
- 133671804: 5S ribosomal RNA [K01981]
- 133671805: 5S ribosomal RNA [K01981]
- 133671806: 5S ribosomal RNA [K01981]
- 133671808: 5S ribosomal RNA [K01981]
- 133671809: 5S ribosomal RNA [K01981]
- 133671810: 5S ribosomal RNA [K01981]
- 133671811: 5S ribosomal RNA [K01981]
- 133671812: 5S ribosomal RNA [K01981]
- 133671813: 5S ribosomal RNA [K01981]
- 133671814: 5S ribosomal RNA [K01981]
- 133671815: 5S ribosomal RNA [K01981]
- 133671816: 5S ribosomal RNA [K01981]
- 133671817: 5S ribosomal RNA [K01981]
- 133671818: 5S ribosomal RNA [K01981]
- 133671819: 5S ribosomal RNA [K01981]
- 133671820: 5S ribosomal RNA [K01981]
- 133671821: 5S ribosomal RNA [K01981]
- 133671822: 5S ribosomal RNA [K01981]
- 133671824: 5S ribosomal RNA [K01981]
- 133671825: 5S ribosomal RNA [K01981]
- 133671826: 5S ribosomal RNA [K01981]
- 133671827: 5S ribosomal RNA [K01981]
- 133671828: 5S ribosomal RNA [K01981]
- 133671829: 5S ribosomal RNA [K01981]
- 133671830: 5S ribosomal RNA [K01981]
- 133671831: 5S ribosomal RNA [K01981]
- 133671832: 5S ribosomal RNA [K01981]
- 133671833: 5S ribosomal RNA [K01981]
- 133671834: 5S ribosomal RNA [K01981]
- 133671835: 5S ribosomal RNA [K01981]
- 133671836: 5S ribosomal RNA [K01981]
- 133671837: 5S ribosomal RNA [K01981]
- 133671838: 5S ribosomal RNA [K01981]
- 133671839: 5S ribosomal RNA [K01981]
- 133671840: 5S ribosomal RNA [K01981]
- 133671841: 5S ribosomal RNA [K01981]
- 133671842: 5S ribosomal RNA [K01981]
- 133671843: 5S ribosomal RNA [K01981]
- 133671844: 5S ribosomal RNA [K01981]
- 133671845: 5S ribosomal RNA [K01981]
- 133671846: 5S ribosomal RNA [K01981]
- 133671847: 5S ribosomal RNA [K01981]
- 133671848: 5S ribosomal RNA [K01981]
- 133671849: 5S ribosomal RNA [K01981]
- 133671850: 5S ribosomal RNA [K01981]
- 133671851: 5S ribosomal RNA [K01981]
- 133671852: 5S ribosomal RNA [K01981]
- 133671853: 5S ribosomal RNA [K01981]
- 133671854: 5S ribosomal RNA [K01981]
- 133671855: 5S ribosomal RNA [K01981]
- 133671856: 5S ribosomal RNA [K01981]
- 133671857: 5S ribosomal RNA [K01981]
- 133671858: 5S ribosomal RNA [K01981]
- 133671859: 5S ribosomal RNA [K01981]
- 133671860: 5S ribosomal RNA [K01981]
- 133671861: 5S ribosomal RNA [K01981]
- 133671862: 5S ribosomal RNA [K01981]
- 133671863: 5S ribosomal RNA [K01981]
- 133671864: 5S ribosomal RNA [K01981]
- 133671865: 5S ribosomal RNA [K01981]
- 133671866: 5S ribosomal RNA [K01981]
- 133671867: 5S ribosomal RNA [K01981]
- 133671868: 5S ribosomal RNA [K01981]
- 133671870: 5S ribosomal RNA [K01981]
- 133671871: 5S ribosomal RNA [K01981]
- 133671872: 5S ribosomal RNA [K01981]
- 133671873: 5S ribosomal RNA [K01981]
- 133671874: 5S ribosomal RNA [K01981]
- 133671875: 5S ribosomal RNA [K01981]
- 133671876: 5S ribosomal RNA [K01981]
- 133671877: 5S ribosomal RNA [K01981]
- 133671878: 5S ribosomal RNA [K01981]
- 133671879: 5S ribosomal RNA [K01981]
- 133671880: 5S ribosomal RNA [K01981]
- 133671881: 5S ribosomal RNA [K01981]
- 133671882: 5S ribosomal RNA [K01981]
- 133671883: 5S ribosomal RNA [K01981]
- 133671884: 5S ribosomal RNA [K01981]
- 133671886: 5S ribosomal RNA [K01981]
- 133671887: 5S ribosomal RNA [K01981]
- 133671888: 5S ribosomal RNA [K01981]
- 133671889: 5S ribosomal RNA [K01981]
- 133671890: 5S ribosomal RNA [K01981]
- 133671891: 5S ribosomal RNA [K01981]
- 133671892: 5S ribosomal RNA [K01981]
- 133671893: 5S ribosomal RNA [K01981]
- 133671894: 5S ribosomal RNA [K01981]
- 133671895: 5S ribosomal RNA [K01981]
- 133671896: 5S ribosomal RNA [K01981]
- 133671897: 5S ribosomal RNA [K01981]
- 133671898: 5S ribosomal RNA [K01981]
- 133671899: 5S ribosomal RNA [K01981]
- 133671900: 5S ribosomal RNA [K01981]
- 133671901: 5S ribosomal RNA [K01981]
- 133671902: 5S ribosomal RNA [K01981]
- 133671903: 5S ribosomal RNA [K01981]
- 133671904: 5S ribosomal RNA [K01981]
- 133671905: 5S ribosomal RNA [K01981]
- 133671906: 5S ribosomal RNA [K01981]
- 133671907: 5S ribosomal RNA [K01981]
- 133671908: 5S ribosomal RNA [K01981]
- 133671909: 5S ribosomal RNA [K01981]
- 133671910: 5S ribosomal RNA [K01981]
- 133671911: 5S ribosomal RNA [K01981]
- 133671912: 5S ribosomal RNA [K01981]
- 133671913: 5S ribosomal RNA [K01981]
- 133671914: 5S ribosomal RNA [K01981]
- 133671915: 5S ribosomal RNA [K01981]
- 133671917: 5S ribosomal RNA [K01981]
- 133671918: 5S ribosomal RNA [K01981]
- 133671919: 5S ribosomal RNA [K01981]
- 133671920: 5S ribosomal RNA [K01981]
- 133671921: 5S ribosomal RNA [K01981]
- 133671922: 5S ribosomal RNA [K01981]
- 133671923: 5S ribosomal RNA [K01981]
- 133671924: 5S ribosomal RNA [K01981]
- 133671925: 5S ribosomal RNA [K01981]
- 133671926: 5S ribosomal RNA [K01981]
- 133671927: 5S ribosomal RNA [K01981]
- 133671928: 5S ribosomal RNA [K01981]
- 133671929: 5S ribosomal RNA [K01981]
- 133671930: 5S ribosomal RNA [K01981]
- 133671931: 5S ribosomal RNA [K01981]
- 133671934: 5S ribosomal RNA [K01981]
- 133671935: 5S ribosomal RNA [K01981]
- 133671936: 5S ribosomal RNA [K01981]
- 133671937: 5S ribosomal RNA [K01981]
- 133671938: 5S ribosomal RNA [K01981]
- 133671939: 5S ribosomal RNA [K01981]
- 133671940: 5S ribosomal RNA [K01981]
- 133671941: 5S ribosomal RNA [K01981]
- 133671942: 5S ribosomal RNA [K01981]
- 133671943: 5S ribosomal RNA [K01981]
- 133671944: 5S ribosomal RNA [K01981]
- 133671945: 5S ribosomal RNA [K01981]
- 133671946: 5S ribosomal RNA [K01981]
- 133671947: 5S ribosomal RNA [K01981]
- 133671948: 5S ribosomal RNA [K01981]
- 133671950: 5S ribosomal RNA [K01981]
- 133671951: 5S ribosomal RNA [K01981]
- 133671952: 5S ribosomal RNA [K01981]
- 133671953: 5S ribosomal RNA [K01981]
- 133671954: 5S ribosomal RNA [K01981]
- 133671955: 5S ribosomal RNA [K01981]
- 133671956: 5S ribosomal RNA [K01981]
- 133671957: 5S ribosomal RNA [K01981]
- 133671958: 5S ribosomal RNA [K01981]
- 133671959: 5S ribosomal RNA [K01981]
- 133671960: 5S ribosomal RNA [K01981]
- 133671961: 5S ribosomal RNA [K01981]
- 133671962: 5S ribosomal RNA [K01981]
- 133671963: 5S ribosomal RNA [K01981]
- 133671964: 5S ribosomal RNA [K01981]
- 133671965: 5S ribosomal RNA [K01981]
- 133671966: 5S ribosomal RNA [K01981]
- 133671967: 5S ribosomal RNA [K01981]
- 133671968: 5S ribosomal RNA [K01981]
- 133671969: 5S ribosomal RNA [K01981]
- 133671970: 5S ribosomal RNA [K01981]
- 133671971: 5S ribosomal RNA [K01981]
- 133671972: 5S ribosomal RNA [K01981]
- 133671973: 5S ribosomal RNA [K01981]
- 133671974: 5S ribosomal RNA [K01981]
- 133671975: 5S ribosomal RNA [K01981]
- 133671976: 5S ribosomal RNA [K01981]
- 133671977: 5S ribosomal RNA [K01981]
- 133671978: 5S ribosomal RNA [K01981]
- 133671979: 5S ribosomal RNA [K01981]
- 133671980: 5S ribosomal RNA [K01981]
- 133671981: 5S ribosomal RNA [K01981]
- 133671982: 5S ribosomal RNA [K01981]
- 133671983: 5S ribosomal RNA [K01981]
- 133671984: 5S ribosomal RNA [K01981]
- 133671986: 5S ribosomal RNA [K01981]
- 133671987: 5S ribosomal RNA [K01981]
- 133671988: 5S ribosomal RNA [K01981]
- 133671989: 5S ribosomal RNA [K01981]
- 133671990: 5S ribosomal RNA [K01981]
- 133671991: 5S ribosomal RNA [K01981]
- 133671992: 5S ribosomal RNA [K01981]
- 133671993: 5S ribosomal RNA [K01981]
- 133671994: 5S ribosomal RNA [K01981]
- 133671995: 5S ribosomal RNA [K01981]
- 133671996: 5S ribosomal RNA [K01981]
- 133671997: 5S ribosomal RNA [K01981]
- 133671998: 5S ribosomal RNA [K01981]
- 133671999: 5S ribosomal RNA [K01981]
- 133672000: 5S ribosomal RNA [K01981]
- 133672002: 5S ribosomal RNA [K01981]
- 133672003: 5S ribosomal RNA [K01981]
- 133672004: 5S ribosomal RNA [K01981]
- 133672005: 5S ribosomal RNA [K01981]
- 133672006: 5S ribosomal RNA [K01981]
- 133672007: 5S ribosomal RNA [K01981]
- 133672008: 5S ribosomal RNA [K01981]
- 133672009: 5S ribosomal RNA [K01981]
- 133672010: 5S ribosomal RNA [K01981]
- 133672011: 5S ribosomal RNA [K01981]
- 133672012: 5S ribosomal RNA [K01981]
- 133672013: 5S ribosomal RNA [K01981]
- 133672014: 5S ribosomal RNA [K01981]
- 133672015: 5S ribosomal RNA [K01981]
- 133672016: 5S ribosomal RNA [K01981]
- 133672018: 5S ribosomal RNA [K01981]
- 133672019: 5S ribosomal RNA [K01981]
- 133672020: 5S ribosomal RNA [K01981]
- 133672021: 5S ribosomal RNA [K01981]
- 133672022: 5S ribosomal RNA [K01981]
- 133672023: 5S ribosomal RNA [K01981]
- 133672024: 5S ribosomal RNA [K01981]
- 133672025: 5S ribosomal RNA [K01981]
- 133672026: 5S ribosomal RNA [K01981]
- 133672027: 5S ribosomal RNA [K01981]
- 133672028: 5S ribosomal RNA [K01981]
- 133672029: 5S ribosomal RNA [K01981]
- 133672030: 5S ribosomal RNA [K01981]
- 133672031: 5S ribosomal RNA [K01981]
- 133672032: 5S ribosomal RNA [K01981]
- 133672033: 5S ribosomal RNA [K01981]
- 133672034: 5S ribosomal RNA [K01981]
- 133672035: 5S ribosomal RNA [K01981]
- 133672036: 5S ribosomal RNA [K01981]
- 133672037: 5S ribosomal RNA [K01981]
- 133672038: 5S ribosomal RNA [K01981]
- 133672039: 5S ribosomal RNA [K01981]
- 133672040: 5S ribosomal RNA [K01981]
- 133672041: 5S ribosomal RNA [K01981]
- 133672042: 5S ribosomal RNA [K01981]
- 133672044: 5S ribosomal RNA [K01981]
- 133672045: 5S ribosomal RNA [K01981]
- 133672046: 5S ribosomal RNA [K01981]
- 133672047: 5S ribosomal RNA [K01981]
- 133672048: 5S ribosomal RNA [K01981]
- 133672049: 5S ribosomal RNA [K01981]
- 133672050: 5S ribosomal RNA [K01981]
- 133672051: 5S ribosomal RNA [K01981]
- 133672052: 5S ribosomal RNA [K01981]
- 133672053: 5S ribosomal RNA [K01981]
- 133672054: 5S ribosomal RNA [K01981]
- 133672055: 5S ribosomal RNA [K01981]
- 133672056: 5S ribosomal RNA [K01981]
- 133672057: 5S ribosomal RNA [K01981]
- 133672058: 5S ribosomal RNA [K01981]
- 133672059: 5S ribosomal RNA [K01981]
- 133672060: 5S ribosomal RNA [K01981]
- 133672061: 5S ribosomal RNA [K01981]
- 133672062: 5S ribosomal RNA [K01981]
- 133672063: 5S ribosomal RNA [K01981]
- 133672064: 5S ribosomal RNA [K01981]
- 133672065: 5S ribosomal RNA [K01981]
- 133672066: 5S ribosomal RNA [K01981]
- 133672067: 5S ribosomal RNA [K01981]
- 133672068: 5S ribosomal RNA [K01981]
- 133672070: 5S ribosomal RNA [K01981]
- 133672071: 5S ribosomal RNA [K01981]
- 133672072: 5S ribosomal RNA [K01981]
- 133672073: 5S ribosomal RNA [K01981]
- 133672074: 5S ribosomal RNA [K01981]
- 133672075: 5S ribosomal RNA [K01981]
- 133672076: 5S ribosomal RNA [K01981]
- 133672077: 5S ribosomal RNA [K01981]
- 133672078: 5S ribosomal RNA [K01981]
- 133672079: 5S ribosomal RNA [K01981]
- 133672081: 5S ribosomal RNA [K01981]
- 133672082: 5S ribosomal RNA [K01981]
- 133672083: 5S ribosomal RNA [K01981]
- 133672084: 5S ribosomal RNA [K01981]
- 133672085: 5S ribosomal RNA [K01981]
- 133672086: 5S ribosomal RNA [K01981]
- 133672087: 5S ribosomal RNA [K01981]
- 133672088: 5S ribosomal RNA [K01981]
- 133672089: 5S ribosomal RNA [K01981]
- 133672090: 5S ribosomal RNA [K01981]
- 133672091: 5S ribosomal RNA [K01981]
- 133672092: 5S ribosomal RNA [K01981]
- 133672093: 5S ribosomal RNA [K01981]
- 133672094: 5S ribosomal RNA [K01981]
- 133672095: 5S ribosomal RNA [K01981]
- 133672096: 5S ribosomal RNA [K01981]
- 133672097: 5S ribosomal RNA [K01981]
- 133672098: 5S ribosomal RNA [K01981]
- 133672099: 5S ribosomal RNA [K01981]
- 133672100: 5S ribosomal RNA [K01981]
- 133672101: 5S ribosomal RNA [K01981]
- 133672102: 5S ribosomal RNA [K01981]
- 133672103: 5S ribosomal RNA [K01981]
- 133672104: 5S ribosomal RNA [K01981]
- 133672105: 5S ribosomal RNA [K01981]
- 133672107: 5S ribosomal RNA [K01981]
- 133672108: 5S ribosomal RNA [K01981]
- 133672109: 5S ribosomal RNA [K01981]
- 133672110: 5S ribosomal RNA [K01981]
- 133672111: 5S ribosomal RNA [K01981]
- 133672112: 5S ribosomal RNA [K01981]
- 133672113: 5S ribosomal RNA [K01981]
- 133672114: 5S ribosomal RNA [K01981]
- 133672115: 5S ribosomal RNA [K01981]
- 133672116: 5S ribosomal RNA [K01981]
- 133672117: 5S ribosomal RNA [K01981]
- 133672118: 5S ribosomal RNA [K01981]
- 133672119: 5S ribosomal RNA [K01981]
- 133672120: 5S ribosomal RNA [K01981]
- 133672121: 5S ribosomal RNA [K01981]
- 133672123: 5S ribosomal RNA [K01981]
- 133672124: 5S ribosomal RNA [K01981]
- 133672125: 5S ribosomal RNA [K01981]
- 133672126: 5S ribosomal RNA [K01981]
- 133672127: 5S ribosomal RNA [K01981]
- 133672128: 5S ribosomal RNA [K01981]
- 133672129: 5S ribosomal RNA [K01981]
- 133672130: 5S ribosomal RNA [K01981]
- 133672131: 5S ribosomal RNA [K01981]
- 133672132: 5S ribosomal RNA [K01981]
- 133672133: 5S ribosomal RNA [K01981]
- 133672134: 5S ribosomal RNA [K01981]
- 133672135: 5S ribosomal RNA [K01981]
- 133672136: 5S ribosomal RNA [K01981]
- 133672137: 5S ribosomal RNA [K01981]
- 133672138: 5S ribosomal RNA [K01981]
- 133672139: 5S ribosomal RNA [K01981]
- 133672140: 5S ribosomal RNA [K01981]
- 133672141: 5S ribosomal RNA [K01981]
- 133672142: 5S ribosomal RNA [K01981]
- 133672143: 5S ribosomal RNA [K01981]
- 133672144: 5S ribosomal RNA [K01981]
- 133672145: 5S ribosomal RNA [K01981]
- 133672146: 5S ribosomal RNA [K01981]
- 133672147: 5S ribosomal RNA [K01981]
- 133672149: 5S ribosomal RNA [K01981]
- 133672150: 5S ribosomal RNA [K01981]
- 133672151: 5S ribosomal RNA [K01981]
- 133672152: 5S ribosomal RNA [K01981]
- 133672153: 5S ribosomal RNA [K01981]
- 133672154: 5S ribosomal RNA [K01981]
- 133672155: 5S ribosomal RNA [K01981]
- 133672156: 5S ribosomal RNA [K01981]
- 133672157: 5S ribosomal RNA [K01981]
- 133672158: 5S ribosomal RNA [K01981]
- 133672159: 5S ribosomal RNA [K01981]
- 133672160: 5S ribosomal RNA [K01981]
- 133672161: 5S ribosomal RNA [K01981]
- 133672162: 5S ribosomal RNA [K01981]
- 133672163: 5S ribosomal RNA [K01981]
- 133672165: 5S ribosomal RNA [K01981]
- 133672166: 5S ribosomal RNA [K01981]
- 133672167: 5S ribosomal RNA [K01981]
- 133672168: 5S ribosomal RNA [K01981]
- 133672169: 5S ribosomal RNA [K01981]
- 133672170: 5S ribosomal RNA [K01981]
- 133672171: 5S ribosomal RNA [K01981]
- 133672172: 5S ribosomal RNA [K01981]
- 133672173: 5S ribosomal RNA [K01981]
- 133672174: 5S ribosomal RNA [K01981]
- 133672175: 5S ribosomal RNA [K01981]
- 133672176: 5S ribosomal RNA [K01981]
- 133672177: 5S ribosomal RNA [K01981]
- 133672178: 5S ribosomal RNA [K01981]
- 133672179: 5S ribosomal RNA [K01981]
- 133672181: 5S ribosomal RNA [K01981]
- 133672182: 5S ribosomal RNA [K01981]
- 133672183: 5S ribosomal RNA [K01981]
- 133672184: 5S ribosomal RNA [K01981]
- 133672185: 5S ribosomal RNA [K01981]
- 133672186: 5S ribosomal RNA [K01981]
- 133672187: 5S ribosomal RNA [K01981]
- 133672188: 5S ribosomal RNA [K01981]
- 133672189: 5S ribosomal RNA [K01981]
- 133672190: 5S ribosomal RNA [K01981]
- 133672191: 5S ribosomal RNA [K01981]
- 133672192: 5S ribosomal RNA [K01981]
- 133672193: 5S ribosomal RNA [K01981]
- 133672194: 5S ribosomal RNA [K01981]
- 133672195: 5S ribosomal RNA [K01981]
- 133672197: 5S ribosomal RNA [K01981]
- 133672198: 5S ribosomal RNA [K01981]
- 133672199: 5S ribosomal RNA [K01981]
- 133672200: 5S ribosomal RNA [K01981]
- 133672201: 5S ribosomal RNA [K01981]
- 133672209: 5S ribosomal RNA [K01981]
- 133672220: 5S ribosomal RNA [K01981]
- 133672232: 5S ribosomal RNA [K01981]
- 133672234: 5S ribosomal RNA [K01981]
- 133686040: 28S ribosomal RNA [K01982]
- 133686041: 28S ribosomal RNA [K01982]
- 133686042: 28S ribosomal RNA [K01982]
- 133686043: 28S ribosomal RNA [K01982]
- 133686044: 28S ribosomal RNA [K01982]
- 133686047: 28S ribosomal RNA [K01982]
- 133686048: 28S ribosomal RNA [K01982]
- 133686049: 28S ribosomal RNA [K01982]
- 133686050: 28S ribosomal RNA [K01982]
- 133686051: 28S ribosomal RNA [K01982]
- 133686053: 28S ribosomal RNA [K01982]
- 133686054: 28S ribosomal RNA [K01982]
- 133686055: 28S ribosomal RNA [K01982]
- 133686056: 28S ribosomal RNA [K01982]
- 133686057: 28S ribosomal RNA [K01982]
- 133686058: 28S ribosomal RNA [K01982]
- 133686059: 28S ribosomal RNA [K01982]
- 133686060: 28S ribosomal RNA [K01982]
- 133686061: 28S ribosomal RNA [K01982]
- 133686063: 28S ribosomal RNA [K01982]
- 133686065: 28S ribosomal RNA [K01982]
- 133686066: 28S ribosomal RNA [K01982]
- 133686067: 28S ribosomal RNA [K01982]
- 133686068: 28S ribosomal RNA [K01982]
- 133686069: 28S ribosomal RNA [K01982]
- 133686070: 28S ribosomal RNA [K01982]
- 133686071: 28S ribosomal RNA [K01982]
- 133686072: 28S ribosomal RNA [K01982]
- 133686073: 28S ribosomal RNA [K01982]
- 133686074: 28S ribosomal RNA [K01982]
- 133686076: 28S ribosomal RNA [K01982]
- 133686077: 28S ribosomal RNA [K01982]
- 133686079: 28S ribosomal RNA [K01982]
- 133686080: 28S ribosomal RNA [K01982]
- 133686081: 28S ribosomal RNA [K01982]
- 133686082: 28S ribosomal RNA [K01982]
- 133686083: 28S ribosomal RNA [K01982]
- 133686084: 28S ribosomal RNA [K01982]
- 133686085: 28S ribosomal RNA [K01982]
- 133686086: 28S ribosomal RNA [K01982]
- 133686088: 28S ribosomal RNA [K01982]
- 133686089: 28S ribosomal RNA [K01982]
- 133686090: 28S ribosomal RNA [K01982]
- 133686091: 28S ribosomal RNA [K01982]
- 133686092: 28S ribosomal RNA [K01982]
- 133686093: 28S ribosomal RNA [K01982]
- 133686095: 28S ribosomal RNA [K01982]
- 133686096: 28S ribosomal RNA [K01982]
- 133686097: 28S ribosomal RNA [K01982]
- 133686098: 28S ribosomal RNA [K01982]
- 133686100: 28S ribosomal RNA [K01982]
- 133686101: 28S ribosomal RNA [K01982]
- 133686102: 28S ribosomal RNA [K01982]
- 133686103: 28S ribosomal RNA [K01982]
- 133686104: 28S ribosomal RNA [K01982]
- 133686106: 28S ribosomal RNA [K01982]
